Pathway: Tyrosine metabolism - Phyllostomus hastatus (greater spear-nosed bat)
KEGG pathway phas00350
Organism: Phyllostomus hastatus (greater spear-nosed bat) (Eukaryotes > Animals > Mammals > Chiroptera)
The steps and any description are KEGG's general ones. This genome's genes are matched to them by orthology.
Class: Metabolism > Amino acid metabolism

Tyrosine degradation, tyrosine => homogentisate (module M00044, complete in this genome):
Step 1: L-Tyrosine => 3-(4-Hydroxyphenyl)pyruvate. L-Tyrosine + 2-Oxoglutarate <=> 3-(4-Hydroxyphenyl)pyruvate + L-Glutamate (R00734, EC 2.6.1.1, 2.6.1.5). Catalysed by tyrosine aminotransferase: TAT (123805810); aspartate aminotransferase, cytoplasmic: GOT1L1 (123807761), GOT1 (123828977); aspartate aminotransferase, mitochondrial: GOT2 (123805961). Alternatively: L-Tyrosine + H2O + Oxygen <=> 3-(4-Hydroxyphenyl)pyruvate + Ammonia + Hydrogen peroxide (R00729, EC 1.4.3.2). Catalysed by L-amino-acid oxidase: IL4I1 (123830204), 123832082.
Step 2: 3-(4-Hydroxyphenyl)pyruvate => Homogentisate. 3-(4-Hydroxyphenyl)pyruvate + Oxygen <=> Homogentisate + CO2 (R02521, EC 1.13.11.27). Catalysed by 4-hydroxyphenylpyruvate dioxygenase: HPD (123822833).
Step 3: Homogentisate => 4-Maleylacetoacetate. Homogentisate + Oxygen <=> 4-Maleylacetoacetate (R02519, EC 1.13.11.5). Catalysed by homogentisate 1,2-dioxygenase: HGD (123827067).
Step 4: 4-Maleylacetoacetate <=> 4-Fumarylacetoacetate (R03181, EC 5.2.1.2). Catalysed by maleylacetoacetate isomerase: GSTZ1 (123807997).
Step 5: 4-Fumarylacetoacetate => Acetoacetate + Fumarate. Acetoacetate + Fumarate <=> 4-Fumarylacetoacetate + H2O (R01364, EC 3.7.1.2). Catalysed by fumarylacetoacetase: FAH (123809662).

Catecholamine biosynthesis, tyrosine => dopamine => noradrenaline => adrenaline (module M00042, complete in this genome):
Step 1: L-Tyrosine => 3,4-Dihydroxy-L-phenylalanine. L-Tyrosine + Oxygen <=> 3,4-Dihydroxy-L-phenylalanine + H2O (R00731, EC 1.14.18.1). Catalysed by tyrosinase: TYR (123805508). Alternatively: Tetrahydrobiopterin + L-Tyrosine + Oxygen <=> 3,4-Dihydroxy-L-phenylalanine + Dihydrobiopterin + H2O (R01815, EC 1.14.16.2). Catalysed by tyrosine 3-monooxygenase: TH (123807340).
Step 2: 3,4-Dihydroxy-L-phenylalanine => Dopamine. 3,4-Dihydroxy-L-phenylalanine <=> Dopamine + CO2 (R02080, EC 4.1.1.28). Catalysed by aromatic-L-amino-acid/L-tryptophan decarboxylase: DDC (123811610).
Step 3: Dopamine => L-Noradrenaline. Dopamine + 2 Ascorbate + Oxygen <=> L-Noradrenaline + 2 Monodehydroascorbate + H2O (R02535, EC 1.14.17.1). Catalysed by dopamine beta-monooxygenase: DBH (123823386).
Step 4: L-Noradrenaline => L-Adrenaline. S-Adenosyl-L-methionine + L-Noradrenaline <=> S-Adenosyl-L-homocysteine + L-Adrenaline (R02533, EC 2.1.1.28). Catalysed by phenylethanolamine N-methyltransferase: PNMT (123817477).

Thyroid hormone biosynthesis, tyrosine => triiodothyronine/thyroxine (module M00043, complete in this genome):
Step 1: L-Tyrosine => 3-Iodo-L-tyrosine. Hydroiodic acid + 3-Iodo-L-tyrosine <=> Iodine + L-Tyrosine (R03539, EC 1.11.1.8). Catalysed by thyroid peroxidase: TPO (123822481).
Step 2: 3-Iodo-L-tyrosine => 3,5-Diiodo-L-tyrosine. Hydroiodic acid + 3,5-Diiodo-L-tyrosine <=> 3-Iodo-L-tyrosine + Iodine (R03973, EC 1.11.1.8). Catalysed by thyroid peroxidase: TPO.
Step 3: 3,5-Diiodo-L-tyrosine => Triiodothyronine. 3-Iodo-L-tyrosine + 3,5-Diiodo-L-tyrosine + Hydrogen peroxide <=> Triiodothyronine + Dehydroalanine + 2 H2O (R03953, EC 1.11.1.8). Catalysed by thyroid peroxidase: TPO.
Step 4: From the product of step 2: 3,5-Diiodo-L-tyrosine => Thyroxine. 2 3,5-Diiodo-L-tyrosine + Hydrogen peroxide <=> Thyroxine + Dehydroalanine + 2 H2O (R03208, EC 1.11.1.8). Catalysed by thyroid peroxidase: TPO.

Further reactions:
3,4-Dihydroxyphenylacetaldehyde => 3,4-Dihydroxyphenylacetate. 3,4-Dihydroxyphenylacetaldehyde + NAD+ + H2O <=> 3,4-Dihydroxyphenylacetate + NADH + H+ (R03300, EC 1.2.1.5). Catalysed by aldehyde dehydrogenase (NAD(P)+): ALDH3A1 (123809314), 123829373, ALDH3B1 (123829374).
3,4-Dihydroxyphenylacetate => Homovanillate. S-Adenosyl-L-methionine + 3,4-Dihydroxyphenylacetate <=> S-Adenosyl-L-homocysteine + Homovanillate (R03304, EC 2.1.1.6). Catalysed by catechol O-methyltransferase: 123805400, COMT (123806662).
3,4-Dihydroxyphenylacetaldehyde => 3,4-Dihydroxyphenylacetate. 3,4-Dihydroxyphenylacetaldehyde + NADP+ + H2O <=> 3,4-Dihydroxyphenylacetate + NADPH + H+ (R03302, EC 1.2.1.5). Catalysed by aldehyde dehydrogenase (NAD(P)+): ALDH3A1, 123829373, ALDH3B1.
L-Dopachrome <=> 5,6-Dihydroxyindole-2-carboxylate (R03673, EC 5.3.3.12). Catalysed by dopachrome tautomerase: DCT (123818646).
5,6-Dihydroxyindole-2-carboxylate => 5,6-Indolequinone-2-carboxylic acid. 2 5,6-Dihydroxyindole-2-carboxylate + Oxygen <=> 2 5,6-Indolequinone-2-carboxylic acid + 2 H2O (R08965, EC 1.14.18.-). Catalysed by tyrosinase-related protein 1: TYRP1 (123819969).
5,6-Dihydroxyindole => Indole-5,6-quinone. 2 5,6-Dihydroxyindole + Oxygen <=> 2 Indole-5,6-quinone + 2 H2O (R04884, EC 1.14.18.1). Catalysed by tyrosinase: TYR.
L-Tyrosine => Tyramine. L-Tyrosine <=> Tyramine + CO2 (R00736, EC 4.1.1.28). Catalysed by aromatic-L-amino-acid/L-tryptophan decarboxylase: DDC.
Tyramine => 4-Hydroxyphenylacetaldehyde. Tyramine + H2O + Oxygen <=> 4-Hydroxyphenylacetaldehyde + Ammonia + Hydrogen peroxide (R02382, EC 1.4.3.21, 1.4.3.4). Catalysed by monoamine oxidase: MAOA (123832721), MAOB (123832792); primary-amine oxidase: AOC2 (123817337), AOC3 (123817368).
4-Hydroxyphenylacetaldehyde <=> 4-Hydroxyphenylacetate. 4-Hydroxyphenylacetaldehyde + NAD+ + H2O <=> 4-Hydroxyphenylacetate + NADH + H+ (R02695, EC 1.2.1.5). Catalysed by aldehyde dehydrogenase (NAD(P)+): ALDH3A1, 123829373, ALDH3B1.
3-Fumarylpyruvate => Pyruvate + Fumarate. 3-Fumarylpyruvate + H2O <=> Fumarate + Pyruvate (R01085, EC 3.7.1.5). Catalysed by acylpyruvate hydrolase: FAHD1 (123807095).
Gentisate aldehyde => 2,5-Dihydroxybenzoate. 2,5-Dihydroxybenzoate + Hydrogen peroxide <=> Gentisate aldehyde + Oxygen + H2O (R02657, EC 1.2.3.1). Catalysed by aldehyde oxidase: AOX1 (123824455), 123824456.
4-Hydroxyphenylacetaldehyde <=> 4-Hydroxyphenylacetate. 4-Hydroxyphenylacetaldehyde + NADP+ + H2O <=> 4-Hydroxyphenylacetate + NADPH + H+ (R02697, EC 1.2.1.5). Catalysed by aldehyde dehydrogenase (NAD(P)+): ALDH3A1, 123829373, ALDH3B1.
L-Tyrosine => Dopaquinone. 3,4-Dihydroxy-L-phenylalanine + L-Tyrosine + Oxygen <=> Dopaquinone + 3,4-Dihydroxy-L-phenylalanine + H2O (R02078, EC 1.14.18.1). Catalysed by tyrosinase: TYR.
3-(4-Hydroxyphenyl)pyruvate <=> 2-Hydroxy-3-(4-hydroxyphenyl)propenoate (R03342, EC 5.3.2.1). Catalysed by phenylpyruvate tautomerase: MIF (123806620).
Dopamine => 3,4-Dihydroxyphenylacetaldehyde. Dopamine + H2O + Oxygen <=> 3,4-Dihydroxyphenylacetaldehyde + Ammonia + Hydrogen peroxide (R04300, EC 1.4.3.21, 1.4.3.4). Catalysed by monoamine oxidase: MAOA, MAOB; primary-amine oxidase: AOC2, AOC3.
Dopamine => 3-Methoxytyramine. S-Adenosyl-L-methionine + Dopamine <=> S-Adenosyl-L-homocysteine + 3-Methoxytyramine (R04301, EC 2.1.1.6). Catalysed by catechol O-methyltransferase: 123805400, COMT.
3-Methoxytyramine => 3-Methoxy-4-hydroxyphenylacetaldehyde. 3-Methoxytyramine + H2O + Oxygen <=> 3-Methoxy-4-hydroxyphenylacetaldehyde + Hydrogen peroxide + Ammonia (R04890, EC 1.4.3.4). Catalysed by monoamine oxidase: MAOA, MAOB.
3-Methoxy-4-hydroxyphenylacetaldehyde => Homovanillate. 3-Methoxy-4-hydroxyphenylacetaldehyde + NAD+ + H2O <=> Homovanillate + NADH + H+ (R04888, EC 1.2.1.5). Catalysed by aldehyde dehydrogenase (NAD(P)+): ALDH3A1, 123829373, ALDH3B1.
3-Methoxy-4-hydroxyphenylacetaldehyde => Homovanillate. 3-Methoxy-4-hydroxyphenylacetaldehyde + NADP+ + H2O <=> Homovanillate + NADPH + H+ (R04889, EC 1.2.1.5). Catalysed by aldehyde dehydrogenase (NAD(P)+): ALDH3A1, 123829373, ALDH3B1.
L-Noradrenaline => 3,4-Dihydroxymandelaldehyde. L-Noradrenaline + H2O + Oxygen <=> 3,4-Dihydroxymandelaldehyde + Ammonia + Hydrogen peroxide (R02532, EC 1.4.3.4). Catalysed by monoamine oxidase: MAOA, MAOB.
3,4-Dihydroxymandelaldehyde <=> 3,4-Dihydroxymandelate. 3,4-Dihydroxymandelaldehyde + NAD+ + H2O <=> 3,4-Dihydroxymandelate + NADH + H+ (R04882, EC 1.2.1.5). Catalysed by aldehyde dehydrogenase (NAD(P)+): ALDH3A1, 123829373, ALDH3B1.
3,4-Dihydroxymandelate <=> 3-Methoxy-4-hydroxymandelate. S-Adenosyl-L-methionine + 3,4-Dihydroxymandelate <=> S-Adenosyl-L-homocysteine + 3-Methoxy-4-hydroxymandelate (R04887, EC 2.1.1.6). Catalysed by catechol O-methyltransferase: 123805400, COMT.
3,4-Dihydroxymandelaldehyde <=> 3,4-Dihydroxymandelate. 3,4-Dihydroxymandelaldehyde + NADP+ + H2O <=> 3,4-Dihydroxymandelate + NADPH + H+ (R04883, EC 1.2.1.5). Catalysed by aldehyde dehydrogenase (NAD(P)+): ALDH3A1, 123829373, ALDH3B1.
L-Noradrenaline => L-Normetanephrine. S-Adenosyl-L-methionine + L-Noradrenaline <=> S-Adenosyl-L-homocysteine + L-Normetanephrine (R02534, EC 2.1.1.6). Catalysed by catechol O-methyltransferase: 123805400, COMT.
L-Normetanephrine => 3-Methoxy-4-hydroxyphenylglycolaldehyde. L-Normetanephrine + H2O + Oxygen <=> 3-Methoxy-4-hydroxyphenylglycolaldehyde + Ammonia + Hydrogen peroxide (R04893, EC 1.4.3.4). Catalysed by monoamine oxidase: MAOA, MAOB.
3-Methoxy-4-hydroxyphenylglycolaldehyde => 3-Methoxy-4-hydroxymandelate. 3-Methoxy-4-hydroxyphenylglycolaldehyde + NAD+ + H2O <=> 3-Methoxy-4-hydroxymandelate + NADH + H+ (R04891, EC 1.2.1.5). Catalysed by aldehyde dehydrogenase (NAD(P)+): ALDH3A1, 123829373, ALDH3B1.
3-Methoxy-4-hydroxyphenylglycolaldehyde => 3-Methoxy-4-hydroxymandelate. 3-Methoxy-4-hydroxyphenylglycolaldehyde + NADP+ + H2O <=> 3-Methoxy-4-hydroxymandelate + NADPH + H+ (R04892, EC 1.2.1.5). Catalysed by aldehyde dehydrogenase (NAD(P)+): ALDH3A1, 123829373, ALDH3B1.
L-Adrenaline => 3,4-Dihydroxymandelaldehyde. L-Adrenaline + H2O + Oxygen <=> 3,4-Dihydroxymandelaldehyde + Methylamine + Hydrogen peroxide (R02919, EC 1.4.3.4). Catalysed by monoamine oxidase: MAOA, MAOB.
L-Adrenaline => L-Metanephrine. S-Adenosyl-L-methionine + L-Adrenaline <=> S-Adenosyl-L-homocysteine + L-Metanephrine (R02920, EC 2.1.1.6). Catalysed by catechol O-methyltransferase: 123805400, COMT.
L-Metanephrine => 3-Methoxy-4-hydroxyphenylglycolaldehyde. L-Metanephrine + H2O + Oxygen <=> 3-Methoxy-4-hydroxyphenylglycolaldehyde + Hydrogen peroxide + Methylamine (R04894, EC 1.4.3.4). Catalysed by monoamine oxidase: MAOA, MAOB.
3,4-Dihydroxyphenylethyleneglycol <=> 3,4-Dihydroxymandelaldehyde. 3,4-Dihydroxyphenylethyleneglycol + NAD+ <=> 3,4-Dihydroxymandelaldehyde + NADH + H+ (R04880, EC 1.1.1.1). Catalysed by S-(hydroxymethyl)glutathione dehydrogenase / alcohol dehydrogenase: ADH5 (123806830); alcohol dehydrogenase 1/7: ADH7 (123806776), 123806784; alcohol dehydrogenase 6: ADH6 (123806783); alcohol dehydrogenase 4: ADH4 (123806798).
3,4-Dihydroxyphenylethyleneglycol => 3-Methoxy-4-hydroxyphenylethyleneglycol. S-Adenosyl-L-methionine + 3,4-Dihydroxyphenylethyleneglycol <=> S-Adenosyl-L-homocysteine + 3-Methoxy-4-hydroxyphenylethyleneglycol (R04881, EC 2.1.1.6). Catalysed by catechol O-methyltransferase: 123805400, COMT.

Compounds on the reference map, across all species:
Pyruvate; Succinate; L-Tyrosine; Fumarate; Phenol; Acetoacetate; Succinate semialdehyde; 3,4-Dihydroxy-L-phenylalanine; Tyramine; Hydroquinone; Homogentisate; L-Noradrenaline; 2,5-Dihydroxybenzoate; 4-Hydroxyphenylacetate; L-Adrenaline; 4-Coumarate; Dopaquinone; 4-Maleylacetoacetate; 3,5-Diiodo-L-tyrosine; 4-Fumarylacetoacetate; 3,4-Dihydroxyphenylacetate; 3-(4-Hydroxyphenyl)pyruvate; Maleic acid; L-Dopachrome; Thyroxine; Rosmarinate; Maleylpyruvate; N-Methyltyramine; Triiodothyronine; 3-Fumarylpyruvate; 3-Iodo-L-tyrosine; 2-Oxohept-3-enedioate; 4-Chlorophenylacetate; Dopamine; 4-Hydroxyphenylacetaldehyde; (R)-3-(4-Hydroxyphenyl)lactate; 3,4-Dihydroxyphenylacetaldehyde; 3-(3,4-Dihydroxyphenyl)pyruvate; 5-Carboxy-2-oxohept-3-enedioate; 5,6-Dihydroxyindole-2-carboxylate; 5-Carboxymethyl-2-hydroxymuconate; 3-Amino-3-(4-hydroxyphenyl)propanoate; 2-Hydroxy-5-carboxymethylmuconate semialdehyde; 4-(L-Alanin-3-yl)-2-hydroxy-cis,cis-muconate 6-semialdehyde; 5-(L-Alanin-3-yl)-2-hydroxy-cis,cis-muconate 6-semialdehyde; 4-Hydroxyphenylacetyl-CoA; 2-Hydroxy-3-(4-hydroxyphenyl)propenoate; 3,4-Dihydroxyphenylethyleneglycol; 3,4-Dihydroxymandelaldehyde; 5,6-Dihydroxyindole; Indole-5,6-quinone; 3,4-Dihydroxymandelate; 3-Methoxy-4-hydroxyphenylacetaldehyde; Homovanillate; 3-Methoxy-4-hydroxyphenylglycolaldehyde; 3-Methoxy-4-hydroxymandelate; Gentisate aldehyde; 3-Methoxytyramine; L-Metanephrine; L-Normetanephrine; 3-Hydroxyphenylacetate; 3-Methoxy-4-hydroxyphenylethyleneglycol; 4-Hydroxyphenylacetylglutamic acid; p-Hydroxyphenylacetylglycine; 2-Hydroxyhepta-2,4-dienedioate; 2-Carboxy-2,3-dihydro-5,6-dihydroxyindole; 4-Hydroxyphenylethanol; Salidroside; Stizolobate; Stizolobinate; Hordenine; 2,4-Dihydroxyhept-2-enedioate; 3,4-Dihydroxyphenylpropanoate; Cysteinyldopa; Phaeomelanin; Eumelanin; 5,6-Indolequinone-2-carboxylic acid; (R)-3-(3,4-Dihydroxyphenyl)lactate; Atromentin

Modules complete in this genome:
Thyroid hormone biosynthesis, tyrosine => triiodothyronine/thyroxine (M00043)
Catecholamine biosynthesis, tyrosine => dopamine => noradrenaline => adrenaline (M00042)
Tyrosine degradation, tyrosine => homogentisate (M00044)

Related pathways:
Citrate cycle (TCA cycle); Phenylalanine metabolism; Phenylalanine, tyrosine and tryptophan biosynthesis; Pyruvate metabolism; Butanoate metabolism
